Organism: Chlorobium limicola. Proteins placed by automatic annotation (unreviewed entries).

Member: apolipoprotein N-acyltransferase (EC 2.3.1.269). Genes: lnt (ASB62_08785, A0A124G6R6)
  N-terminal S-1,2-diacyl-sn-glyceryl-L-cysteinyl-[lipoprotein] + a glycerophospholipid = N-acyl-S-1,2-diacyl-sn-glyceryl-L-cysteinyl-[lipoprotein] + a 2-acyl-sn-glycero-3-phospholipid + H(+) [RHEA:48228]

Pathway: lipoprotein biosynthesis (N-acyl transfer) (protein modification) in Chlorobium limicola.
